Peptidoglycan biosynthesis in Saccharothrix texasensis

Class: Cell wall biogenesis. Proteins placed by automatic annotation (unreviewed entries).

Member: D-alanine--D-alanine ligase (EC 6.3.2.4). Genes: ddl (EDD40_4716, A0A3N1HA57), ddl (EDD40_6048, A0A3N1HED2), ddl (EDD40_7701, A0A3N1HIA0)
  2 D-alanine + ATP = D-alanyl-D-alanine + ADP + phosphate + H(+) [RHEA:11224]
Member: UDP-N-acetylmuramate dehydrogenase (EC 1.3.1.98). Genes: murB (EDD40_5089, A0A3N1HBP3)
  UDP-N-acetyl-alpha-D-muramate + NADP(+) = UDP-N-acetyl-3-O-(1-carboxyvinyl)-alpha-D-glucosamine + NADPH + H(+) [RHEA:12248]
Member: glutamate racemase (EC 5.1.1.3). Genes: murI (EDD40_3437, A0A3N1H6E7)
  L-glutamate = D-glutamate [RHEA:12813]
Member: UDP-N-acetylmuramoyl-L-alanine--D-glutamate ligase (EC 6.3.2.9). Genes: murD (EDD40_6296, A0A3N1HEG9)
  UDP-N-acetyl-alpha-D-muramoyl-L-alanine + D-glutamate + ATP = UDP-N-acetyl-alpha-D-muramoyl-L-alanyl-D-glutamate + ADP + phosphate + H(+) [RHEA:16429]
Member: UDP-N-acetylglucosamine 1-carboxyvinyltransferase (EC 2.5.1.7). Genes: murA (EDD40_5878, A0A3N1HDD4)
  phosphoenolpyruvate + UDP-N-acetyl-alpha-D-glucosamine = UDP-N-acetyl-3-O-(1-carboxyvinyl)-alpha-D-glucosamine + phosphate [RHEA:18681]
Member: UDP-N-acetylmuramate--L-alanine ligase (EC 6.3.2.8). Genes: murC (EDD40_6302, A0A3N1HEI3)
  UDP-N-acetyl-alpha-D-muramate + L-alanine + ATP = UDP-N-acetyl-alpha-D-muramoyl-L-alanine + ADP + phosphate + H(+) [RHEA:23372]
Member: UDP-N-acetylmuramoyl-L-alanyl-D-glutamate--2,6-diaminopimelate ligase (EC 6.3.2.13). Genes: murE (EDD40_6293, A0A3N1HEE3)
  UDP-N-acetyl-alpha-D-muramoyl-L-alanyl-D-glutamate + meso-2,6-diaminopimelate + ATP = UDP-N-acetyl-alpha-D-muramoyl-L-alanyl-gamma-D-glutamyl-meso-2,6-diaminopimelate + ADP + phosphate + H(+) [RHEA:23676]
Member: UDP-N-acetylmuramoyl-tripeptide--D-alanyl-D-alanine ligase (EC 6.3.2.10). Genes: murF (EDD40_6294, A0A3N1HED9)
  D-alanyl-D-alanine + UDP-N-acetyl-alpha-D-muramoyl-L-alanyl-gamma-D-glutamyl-meso-2,6-diaminopimelate + ATP = UDP-N-acetyl-alpha-D-muramoyl-L-alanyl-gamma-D-glutamyl-meso-2,6-diaminopimeloyl-D-alanyl-D-alanine + ADP + phosphate + H(+) [RHEA:28374]
Member: phospho-N-acetylmuramoyl-pentapeptide-transferase (EC 2.7.8.13). Genes: mraY (EDD40_6295, A0A3N1HEH1)
  UDP-N-acetyl-alpha-D-muramoyl-L-alanyl-gamma-D-glutamyl-meso-2,6-diaminopimeloyl-D-alanyl-D-alanine + di-trans,octa-cis-undecaprenyl phosphate = di-trans,octa-cis-undecaprenyl diphospho-N-acetyl-alpha-D-muramoyl-L-alanyl-D-glutamyl-meso-2,6-diaminopimeloyl-D-alanyl-D-alanine + UMP [RHEA:28386]
Member: undecaprenyldiphospho-muramoylpentapeptide beta-N-acetylglucosaminyltransferase (EC 2.4.1.227). Genes: murG (EDD40_6301, A0A3N1HF15)
  di-trans,octa-cis-undecaprenyl diphospho-N-acetyl-alpha-D-muramoyl-L-alanyl-D-glutamyl-meso-2,6-diaminopimeloyl-D-alanyl-D-alanine + UDP-N-acetyl-alpha-D-glucosamine = di-trans,octa-cis-undecaprenyl diphospho-[N-acetyl-alpha-D-glucosaminyl-(1->4)]-N-acetyl-alpha-D-muramoyl-L-alanyl-D-glutamyl-meso-2,6-diaminopimeloyl-D-alanyl-D-alanine + UDP + H(+) [RHEA:31227]
Member: lipid II isoglutaminyl synthase (glutamine-hydrolyzing) (EC 6.3.5.13); glutaminase (EC 3.5.1.2). Genes: gatD (EDD40_3412, A0A3N1H691)
  beta-D-GlcNAc-(1->4)-Mur2Ac(oyl-L-Ala-gamma-D-Glu-L-Lys-D-Ala-D-Ala)-di-trans,octa-cis-undecaprenyl diphosphate + L-glutamine + ATP + H2O = beta-D-GlcNAc-(1->4)-Mur2Ac(oyl-L-Ala-D-isoglutaminyl-L-Lys-D-Ala-D-Ala)-di-trans,octa-cis-undecaprenyl diphosphate + L-glutamate + ADP + phosphate + H(+) [RHEA:57928]
  L-glutamine + H2O = L-glutamate + NH4(+) [RHEA:15889]
Member: lipid II isoglutaminyl synthase (glutamine-hydrolyzing) (EC 6.3.5.13). Genes: murT (EDD40_3411, A0A3N1H752)
  beta-D-GlcNAc-(1->4)-Mur2Ac(oyl-L-Ala-gamma-D-Glu-L-Lys-D-Ala-D-Ala)-di-trans,octa-cis-undecaprenyl diphosphate + L-glutamine + ATP + H2O = beta-D-GlcNAc-(1->4)-Mur2Ac(oyl-L-Ala-D-isoglutaminyl-L-Lys-D-Ala-D-Ala)-di-trans,octa-cis-undecaprenyl diphosphate + L-glutamate + ADP + phosphate + H(+) [RHEA:57928]
  beta-D-GlcNAc-(1->4)-Mur2Ac(oyl-L-Ala-gamma-D-Glu-L-Lys-D-Ala-D-Ala)-di-trans,octa-cis-undecaprenyl diphosphate + ATP = beta-D-GlcNAc-(1->4)-Mur2Ac(oyl-L-Ala-gamma-D-O-P-Glu-L-Lys-D-Ala-D-Ala)-di-trans,octa-cis-undecaprenyl diphosphate + ADP [RHEA:59488]
  beta-D-GlcNAc-(1->4)-Mur2Ac(oyl-L-Ala-gamma-D-O-P-Glu-L-Lys-D-Ala-D-Ala)-di-trans,octa-cis-undecaprenyl diphosphate + NH4(+) = beta-D-GlcNAc-(1->4)-Mur2Ac(oyl-L-Ala-D-isoglutaminyl-L-Lys-D-Ala-D-Ala)-di-trans,octa-cis-undecaprenyl diphosphate + phosphate + H(+) [RHEA:57932]
Other members. Genes: EDD40_3379 (A0A3N1H658), EDD40_3828 (A0A3N1H7F7), EDD40_3829 (A0A3N1H7H5), EDD40_5093 (A0A3N1HB50)
